# Fatty acid biosynthesis - Candidatus Pelagibacter ubique
KEGG pathway pub00061
Organism: Candidatus Pelagibacter ubique (Prokaryotes > Bacteria > Alphaproteobacteria > Pelagibacter)
The steps and any description are KEGG's general ones. This genome's genes are matched to them by orthology.
Only part of this genome's gene assignments is listed here.
Class: Metabolism > Lipid metabolism

[Fatty acid biosynthesis, elongation (module M00083, complete in this genome)]
1) Acetyl-[acyl-carrier protein] + Malonyl-[acyl-carrier protein] => Acetoacetyl-[acp]. Acetyl-[acyl-carrier protein] + Malonyl-[acyl-carrier protein] <=> Acetoacetyl-[acp] + CO2 + Acyl-carrier protein (R04355, EC 2.3.1.41). Catalysed by 3-oxoacyl-[acyl-carrier-protein] synthase I: fabB (SAR11_0396).
2) Acetoacetyl-[acp] <=> (3R)-3-Hydroxybutanoyl-[acyl-carrier protein]. (3R)-3-Hydroxybutanoyl-[acyl-carrier protein] + NADP+ <=> Acetoacetyl-[acp] + NADPH + H+ (R04533, EC 1.1.1.100). Catalysed by 3-oxoacyl-[acyl-carrier protein] reductase: SAR11_0531, fabG (SAR11_0707).
3) (3R)-3-Hydroxybutanoyl-[acyl-carrier protein] <=> But-2-enoyl-[acyl-carrier protein]. (3R)-3-Hydroxybutanoyl-[acyl-carrier protein] <=> But-2-enoyl-[acyl-carrier protein] + H2O (R04428, EC 4.2.1.59). Catalysed by 3-hydroxyacyl-[acyl-carrier protein] dehydratase / trans-2-decenoyl-[acyl-carrier protein] isomerase: fabA (SAR11_0397); 3-hydroxyacyl-[acyl-carrier-protein] dehydratase: fabZ (SAR11_0915).
4) But-2-enoyl-[acyl-carrier protein] <=> Butyryl-[acp]. Butyryl-[acp] + NAD+ <=> But-2-enoyl-[acyl-carrier protein] + NADH + H+ (R04429, EC 1.3.1.9). Catalysed by enoyl-[acyl-carrier protein] reductase I: fabI (SAR11_0395). Alternatively: Butyryl-[acp] + NADP+ <=> But-2-enoyl-[acyl-carrier protein] + NADPH + H+ (R04430, EC 1.3.1.10). Catalysed by enoyl-[acyl-carrier protein] reductase I: fabI.
5) Butyryl-[acp] + Malonyl-[acyl-carrier protein] => 3-Oxohexanoyl-[acp]. Butyryl-[acp] + Malonyl-[acyl-carrier protein] <=> 3-Oxohexanoyl-[acp] + CO2 + Acyl-carrier protein (R04952, EC 2.3.1.41). Catalysed by 3-oxoacyl-[acyl-carrier-protein] synthase I: fabB.
6) 3-Oxohexanoyl-[acp] <=> (3R)-3-Hydroxyhexanoyl-[acyl-carrier protein]. (3R)-3-Hydroxyhexanoyl-[acyl-carrier protein] + NADP+ <=> 3-Oxohexanoyl-[acp] + NADPH + H+ (R04953, EC 1.1.1.100). Catalysed by 3-oxoacyl-[acyl-carrier protein] reductase: SAR11_0531, fabG.
7) (3R)-3-Hydroxyhexanoyl-[acyl-carrier protein] <=> trans-Hex-2-enoyl-[acp]. (3R)-3-Hydroxyhexanoyl-[acyl-carrier protein] <=> trans-Hex-2-enoyl-[acp] + H2O (R04954, EC 4.2.1.59). Catalysed by 3-hydroxyacyl-[acyl-carrier protein] dehydratase / trans-2-decenoyl-[acyl-carrier protein] isomerase: fabA; 3-hydroxyacyl-[acyl-carrier-protein] dehydratase: fabZ.
8) trans-Hex-2-enoyl-[acp] <=> Hexanoyl-[acp]. Hexanoyl-[acp] + NAD+ <=> trans-Hex-2-enoyl-[acp] + NADH + H+ (R04955, EC 1.3.1.9). Catalysed by enoyl-[acyl-carrier protein] reductase I: fabI. Alternatively: Hexanoyl-[acp] + NADP+ <=> trans-Hex-2-enoyl-[acp] + NADPH + H+ (R04956, EC 1.3.1.10). Catalysed by enoyl-[acyl-carrier protein] reductase I: fabI.
9) Hexanoyl-[acp] + Malonyl-[acyl-carrier protein] => 3-Oxooctanoyl-[acp]. Hexanoyl-[acp] + Malonyl-[acyl-carrier protein] <=> 3-Oxooctanoyl-[acp] + CO2 + Acyl-carrier protein (R04957, EC 2.3.1.41). Catalysed by 3-oxoacyl-[acyl-carrier-protein] synthase I: fabB.
10) 3-Oxooctanoyl-[acp] <=> (3R)-3-Hydroxyoctanoyl-[acyl-carrier protein]. (3R)-3-Hydroxyoctanoyl-[acyl-carrier protein] + NADP+ <=> 3-Oxooctanoyl-[acp] + NADPH + H+ (R04536, EC 1.1.1.100). Catalysed by 3-oxoacyl-[acyl-carrier protein] reductase: SAR11_0531, fabG.
11) (3R)-3-Hydroxyoctanoyl-[acyl-carrier protein] <=> trans-Oct-2-enoyl-[acp]. (3R)-3-Hydroxyoctanoyl-[acyl-carrier protein] <=> trans-Oct-2-enoyl-[acp] + H2O (R04537, EC 4.2.1.59). Catalysed by 3-hydroxyacyl-[acyl-carrier protein] dehydratase / trans-2-decenoyl-[acyl-carrier protein] isomerase: fabA; 3-hydroxyacyl-[acyl-carrier-protein] dehydratase: fabZ.
12) trans-Oct-2-enoyl-[acp] <=> Octanoyl-[acp]. Octanoyl-[acp] + NAD+ <=> trans-Oct-2-enoyl-[acp] + NADH + H+ (R04958, EC 1.3.1.9). Catalysed by enoyl-[acyl-carrier protein] reductase I: fabI. Alternatively: Octanoyl-[acp] + NADP+ <=> trans-Oct-2-enoyl-[acp] + NADPH + H+ (R04959, EC 1.3.1.10). Catalysed by enoyl-[acyl-carrier protein] reductase I: fabI.
13) Octanoyl-[acp] + Malonyl-[acyl-carrier protein] => 3-Oxodecanoyl-[acp]. Octanoyl-[acp] + Malonyl-[acyl-carrier protein] <=> 3-Oxodecanoyl-[acp] + CO2 + Acyl-carrier protein (R04960, EC 2.3.1.41). Catalysed by 3-oxoacyl-[acyl-carrier-protein] synthase I: fabB.
14) 3-Oxodecanoyl-[acp] <=> (3R)-3-Hydroxydecanoyl-[acyl-carrier protein]. (3R)-3-Hydroxydecanoyl-[acyl-carrier protein] + NADP+ <=> 3-Oxodecanoyl-[acp] + NADPH (R04534, EC 1.1.1.100). Catalysed by 3-oxoacyl-[acyl-carrier protein] reductase: SAR11_0531, fabG.
15) (3R)-3-Hydroxydecanoyl-[acyl-carrier protein] <=> trans-Dec-2-enoyl-[acp]. (3R)-3-Hydroxydecanoyl-[acyl-carrier protein] <=> trans-Dec-2-enoyl-[acp] + H2O (R04535, EC 4.2.1.59). Catalysed by 3-hydroxyacyl-[acyl-carrier protein] dehydratase / trans-2-decenoyl-[acyl-carrier protein] isomerase: fabA; 3-hydroxyacyl-[acyl-carrier-protein] dehydratase: fabZ.
16) trans-Dec-2-enoyl-[acp] <=> Decanoyl-[acp]. Decanoyl-[acp] + NAD+ <=> trans-Dec-2-enoyl-[acp] + NADH + H+ (R04961, EC 1.3.1.9). Catalysed by enoyl-[acyl-carrier protein] reductase I: fabI. Alternatively: Decanoyl-[acp] + NADP+ <=> trans-Dec-2-enoyl-[acp] + NADPH + H+ (R04962, EC 1.3.1.10). Catalysed by enoyl-[acyl-carrier protein] reductase I: fabI.
17) Decanoyl-[acp] + Malonyl-[acyl-carrier protein] => 3-Oxododecanoyl-[acp]. Decanoyl-[acp] + Malonyl-[acyl-carrier protein] <=> 3-Oxododecanoyl-[acp] + CO2 + Acyl-carrier protein (R04963, EC 2.3.1.41). Catalysed by 3-oxoacyl-[acyl-carrier-protein] synthase I: fabB.
18) 3-Oxododecanoyl-[acp] <=> (3R)-3-Hydroxydodecanoyl-[acyl-carrier protein]. (3R)-3-Hydroxydodecanoyl-[acyl-carrier protein] + NADP+ <=> 3-Oxododecanoyl-[acp] + NADPH + H+ (R04964, EC 1.1.1.100). Catalysed by 3-oxoacyl-[acyl-carrier protein] reductase: SAR11_0531, fabG.
19) (3R)-3-Hydroxydodecanoyl-[acyl-carrier protein] <=> trans-Dodec-2-enoyl-[acp]. (3R)-3-Hydroxydodecanoyl-[acyl-carrier protein] <=> trans-Dodec-2-enoyl-[acp] + H2O (R04965, EC 4.2.1.59). Catalysed by 3-hydroxyacyl-[acyl-carrier protein] dehydratase / trans-2-decenoyl-[acyl-carrier protein] isomerase: fabA; 3-hydroxyacyl-[acyl-carrier-protein] dehydratase: fabZ.
20) trans-Dodec-2-enoyl-[acp] <=> Dodecanoyl-[acyl-carrier protein]. Dodecanoyl-[acyl-carrier protein] + NAD+ <=> trans-Dodec-2-enoyl-[acp] + NADH + H+ (R04724, EC 1.3.1.9). Catalysed by enoyl-[acyl-carrier protein] reductase I: fabI. Alternatively: Dodecanoyl-[acyl-carrier protein] + NADP+ <=> trans-Dodec-2-enoyl-[acp] + NADPH + H+ (R04725, EC 1.3.1.10). Catalysed by enoyl-[acyl-carrier protein] reductase I: fabI.
21) Dodecanoyl-[acyl-carrier protein] + Malonyl-[acyl-carrier protein] => 3-Oxotetradecanoyl-[acp]. Dodecanoyl-[acyl-carrier protein] + Malonyl-[acyl-carrier protein] <=> 3-Oxotetradecanoyl-[acp] + CO2 + Acyl-carrier protein (R04726, EC 2.3.1.41). Catalysed by 3-oxoacyl-[acyl-carrier-protein] synthase I: fabB.
22) 3-Oxotetradecanoyl-[acp] <=> (3R)-3-Hydroxytetradecanoyl-[acyl-carrier protein]. (3R)-3-Hydroxytetradecanoyl-[acyl-carrier protein] + NADP+ <=> 3-Oxotetradecanoyl-[acp] + NADPH + H+ (R04566, EC 1.1.1.100). Catalysed by 3-oxoacyl-[acyl-carrier protein] reductase: SAR11_0531, fabG.
23) (3R)-3-Hydroxytetradecanoyl-[acyl-carrier protein] <=> trans-Tetradec-2-enoyl-[acp]. (3R)-3-Hydroxytetradecanoyl-[acyl-carrier protein] <=> trans-Tetradec-2-enoyl-[acp] + H2O (R04568, EC 4.2.1.59). Catalysed by 3-hydroxyacyl-[acyl-carrier protein] dehydratase / trans-2-decenoyl-[acyl-carrier protein] isomerase: fabA; 3-hydroxyacyl-[acyl-carrier-protein] dehydratase: fabZ.
24) trans-Tetradec-2-enoyl-[acp] <=> Tetradecanoyl-[acp]. Tetradecanoyl-[acp] + NAD+ <=> trans-Tetradec-2-enoyl-[acp] + NADH + H+ (R04966, EC 1.3.1.9). Catalysed by enoyl-[acyl-carrier protein] reductase I: fabI. Alternatively: Tetradecanoyl-[acp] + NADP+ <=> trans-Tetradec-2-enoyl-[acp] + NADPH + H+ (R04967, EC 1.3.1.10). Catalysed by enoyl-[acyl-carrier protein] reductase I: fabI.
25) Tetradecanoyl-[acp] + Malonyl-[acyl-carrier protein] => 3-Oxohexadecanoyl-[acp]. Tetradecanoyl-[acp] + Malonyl-[acyl-carrier protein] <=> 3-Oxohexadecanoyl-[acp] + CO2 + Acyl-carrier protein (R04968, EC 2.3.1.41). Catalysed by 3-oxoacyl-[acyl-carrier-protein] synthase I: fabB.
26) 3-Oxohexadecanoyl-[acp] <=> (3R)-3-Hydroxypalmitoyl-[acyl-carrier protein]. (3R)-3-Hydroxypalmitoyl-[acyl-carrier protein] + NADP+ <=> 3-Oxohexadecanoyl-[acp] + NADPH + H+ (R04543, EC 1.1.1.100). Catalysed by 3-oxoacyl-[acyl-carrier protein] reductase: SAR11_0531, fabG.
27) (3R)-3-Hydroxypalmitoyl-[acyl-carrier protein] <=> trans-Hexadec-2-enoyl-[acp]. (3R)-3-Hydroxypalmitoyl-[acyl-carrier protein] <=> trans-Hexadec-2-enoyl-[acp] + H2O (R04544, EC 4.2.1.59). Catalysed by 3-hydroxyacyl-[acyl-carrier protein] dehydratase / trans-2-decenoyl-[acyl-carrier protein] isomerase: fabA; 3-hydroxyacyl-[acyl-carrier-protein] dehydratase: fabZ.
28) trans-Hexadec-2-enoyl-[acp] <=> Hexadecanoyl-[acp]. Hexadecanoyl-[acp] + NAD+ <=> trans-Hexadec-2-enoyl-[acp] + NADH + H+ (R04969, EC 1.3.1.9). Catalysed by enoyl-[acyl-carrier protein] reductase I: fabI. Alternatively: Hexadecanoyl-[acp] + NADP+ <=> trans-Hexadec-2-enoyl-[acp] + NADPH + H+ (R04970, EC 1.3.1.10). Catalysed by enoyl-[acyl-carrier protein] reductase I: fabI.

[Fatty acid biosynthesis, initiation (module M00082, partly present)]
1) Acetyl-CoA <=> Malonyl-CoA. ATP + Acetyl-CoA + HCO3- <=> ADP + Orthophosphate + Malonyl-CoA (R00742, EC 6.4.1.2). Catalysed by acetyl-CoA carboxylase, biotin carboxylase subunit: SAR11_0726; acetyl-CoA carboxylase carboxyl transferase subunit alpha: accA (SAR11_0511); acetyl-CoA carboxylase carboxyl transferase subunit beta: accD (SAR11_0486); acetyl-CoA carboxylase biotin carboxyl carrier protein: accB (SAR11_0727).
2) Malonyl-CoA => Malonyl-[acyl-carrier protein]. Malonyl-CoA + Acyl-carrier protein <=> CoA + Malonyl-[acyl-carrier protein] (R01626, EC 2.3.1.39). Catalysed by [acyl-carrier-protein] S-malonyltransferase: fabD (SAR11_0706).
3) From the substrate of step 1: Acetyl-CoA => Acetyl-[acyl-carrier protein]. Reaction R01624.
4) Acetyl-[acyl-carrier protein] + Malonyl-[acyl-carrier protein] => Acetoacetyl-[acp]. Reaction R04355 (fabB), as in step 1 of module M00083.

[Further reactions]
- Hexadecanoic acid => Palmitoyl-CoA. ATP + Hexadecanoic acid + CoA <=> AMP + Palmitoyl-CoA + Diphosphate (R01280, EC 6.2.1.3). Catalysed by long-chain-fatty-acid---CoA ligase: faa1 (SAR11_0422).
- Acyl-[acyl-carrier protein] + Malonyl-[acyl-carrier protein] => 3-Oxoacyl-[acyl-carrier protein]. Acyl-[acyl-carrier protein] + Malonyl-[acyl-carrier protein] <=> 3-Oxoacyl-[acyl-carrier protein] + CO2 + Acyl-carrier protein (R02768, EC 2.3.1.41). Catalysed by 3-oxoacyl-[acyl-carrier-protein] synthase I: fabB.
- 3-Oxoacyl-[acyl-carrier protein] <=> (3R)-3-Hydroxyacyl-[acyl-carrier protein]. (3R)-3-Hydroxyacyl-[acyl-carrier protein] + NADP+ <=> 3-Oxoacyl-[acyl-carrier protein] + NADPH + H+ (R02767, EC 1.1.1.100). Catalysed by 3-oxoacyl-[acyl-carrier protein] reductase: SAR11_0531, fabG.
- (3R)-3-Hydroxyacyl-[acyl-carrier protein] <=> trans-2,3-Dehydroacyl-[acyl-carrier protein]. (3R)-3-Hydroxyacyl-[acyl-carrier protein] <=> trans-2,3-Dehydroacyl-[acyl-carrier protein] + H2O (R10208, EC 4.2.1.59). Catalysed by 3-hydroxyacyl-[acyl-carrier protein] dehydratase / trans-2-decenoyl-[acyl-carrier protein] isomerase: fabA; 3-hydroxyacyl-[acyl-carrier-protein] dehydratase: fabZ.
- trans-2,3-Dehydroacyl-[acyl-carrier protein] <=> Acyl-[acyl-carrier protein]. Acyl-[acyl-carrier protein] + NAD+ <=> trans-2,3-Dehydroacyl-[acyl-carrier protein] + NADH + H+ (R01403, EC 1.3.1.9). Catalysed by enoyl-[acyl-carrier protein] reductase I: fabI.
- trans-2,3-Dehydroacyl-[acyl-carrier protein] <=> Acyl-[acyl-carrier protein]. Acyl-[acyl-carrier protein] + NADP+ <=> trans-2,3-Dehydroacyl-[acyl-carrier protein] + NADPH + H+ (R01404, EC 1.3.1.10). Catalysed by enoyl-[acyl-carrier protein] reductase I: fabI.
- Hexadecanoyl-[acp] + Malonyl-[acyl-carrier protein] => 3-Oxostearoyl-[acp]. Hexadecanoyl-[acp] + Malonyl-[acyl-carrier protein] <=> 3-Oxostearoyl-[acp] + Acyl-carrier protein + CO2 (R07762, EC 2.3.1.41). Catalysed by 3-oxoacyl-[acyl-carrier-protein] synthase I: fabB.
- 3-Oxostearoyl-[acp] <=> (3R)-3-Hydroxyoctadecanoyl-[acyl-carrier protein]. 3-Oxostearoyl-[acp] + NADPH + H+ <=> (3R)-3-Hydroxyoctadecanoyl-[acyl-carrier protein] + NADP+ (R07763, EC 1.1.1.100). Catalysed by 3-oxoacyl-[acyl-carrier protein] reductase: SAR11_0531, fabG.
- (3R)-3-Hydroxyoctadecanoyl-[acyl-carrier protein] <=> (2E)-Octadecenoyl-[acp]. (3R)-3-Hydroxyoctadecanoyl-[acyl-carrier protein] <=> (2E)-Octadecenoyl-[acp] + H2O (R07764, EC 2.3.1.-, 4.2.1.-). Catalysed by 3-hydroxyacyl-[acyl-carrier-protein] dehydratase: fabZ.
- (2E)-Octadecenoyl-[acp] <=> Octadecanoyl-[acyl-carrier protein]. (2E)-Octadecenoyl-[acp] + NADH + H+ <=> Octadecanoyl-[acyl-carrier protein] + NAD+ (R07765, EC 1.3.1.9). Catalysed by enoyl-[acyl-carrier protein] reductase I: fabI.
- trans-Dec-2-enoyl-[acp] <=> cis-Dec-3-enoyl-[acp] (R07639, EC 5.3.3.14). Catalysed by 3-hydroxyacyl-[acyl-carrier protein] dehydratase / trans-2-decenoyl-[acyl-carrier protein] isomerase: fabA.
- Long-chain fatty acid => Long-chain acyl-CoA. ATP + Long-chain fatty acid + CoA <=> AMP + Diphosphate + Long-chain acyl-CoA (R00390, EC 6.2.1.3). Catalysed by long-chain-fatty-acid---CoA ligase: faa1.

[Modules complete in this genome]
- beta-Oxidation, acyl-CoA synthesis (M00086)
- Fatty acid biosynthesis, elongation (M00083)
